# Rnft2
Organism: Mus musculus (translated from human by orthology)
Evidence: text mining, prediction, high-throughput screens or automatic expansion of pathway diagrams; not curated as such by hand
Identifier: Q3UF64
Protein name: RING finger and transmembrane domain-containing protein 2

Text-mined or predicted regulation:
- Transcription factors without a cited paper, each regulates transcription of Rnft2: Ctcf, Egr1, Ets1, Foxa1, Stat1, Tfap2c [PAZAR, DoRothEA confidence D]; Fos [JASPAR, PAZAR, DoRothEA confidence C]; Max, Usf1, Usf2 [ENCODE-proximal]; Rfx5 [ReMap, DoRothEA confidence D]